MapMan bin: External stimuli response > pathogen > effector-triggered immunity (ETI) network > EDS1-PAD4/SAG101 signalling heterodimers > component PAD4
Species: Acer truncatum
Database: MapMan bin assignment (PLAZA 5.0)
Identifier: 26.9.2.4.2
Parent bin: External stimuli response > pathogen > effector-triggered immunity (ETI) network > EDS1-PAD4/SAG101 signalling heterodimers

Genes assigned to this bin (1):
- Atru.chr4.1002
